L-tryptophan degradation via kynurenine pathway in Solirubrobacter pauli

Class: Amino-acid degradation. Proteins placed by automatic annotation (unreviewed entries).

Sub-pathway: L-kynurenine from L-tryptophan
Step 1 of 2: tryptophan 2,3-dioxygenase (EC 1.13.11.11). Genes: kynA (C8N24_6191, A0A660L9B9)
  L-tryptophan + O2 = N-formyl-L-kynurenine [RHEA:24536]
